A KEGG organism pathway
Organism: Oryx dammah (scimitar-horned oryx) (Eukaryotes > Animals > Mammals > Artiodactyla)
Projected from a reference pathway through KEGG orthologs, so not all of it need apply to this organism.

## Genes
* EIF2S1 (120852801): eukaryotic translation initiation factor 2 subunit 1 [K03237]
* EIF2S2 (120868696): translation initiation factor 2 subunit 2 [K03238]
* 120869141: translation initiation factor 2 subunit 2 [K03238]
* EIF2B1 (120871067): translation initiation factor eIF-2B subunit alpha [K03239]
* EIF2B5 (120871933): translation initiation factor eIF-2B subunit epsilon [K03240]
* EIF2B3 (120856227): translation initiation factor eIF-2B subunit gamma [K03241]
* 120859167: translation initiation factor 2 subunit 3 [K03242]
* EIF2S3 (120882621): translation initiation factor 2 subunit 3 [K03242]
* EIF2B4 (120851542): translation initiation factor eIF-2B subunit delta [K03680]
* EIF2B2 (120852710): translation initiation factor eIF-2B subunit beta [K03754]
* 120859771: chaperone protein DnaK [K04043]
* HSPA9 (120863603): stress-70 protein, mitochondrial [K04043]
* HSPD1 (120854659): 60 kDa heat shock protein, mitochondrial [K04077; EC 5.6.1.7]
* 120861653: LOW QUALITY PROTEIN: 60 kDa heat shock protein, mitochondrial-like [K04077; EC 5.6.1.7]
* HSP90AB1 (120870074): heat shock protein HSP 90-beta [K04079]
* HSP90AA1 (120875165): heat shock protein HSP 90-alpha [K04079]
* ATF4 (120857618): cyclic AMP-dependent transcription factor ATF-4 [K04374]
* DDIT3 (120857494): DNA damage-inducible transcript 3 [K04452]
* 120865773: tumor necrosis factor receptor superfamily member 10C-like [K04722]
* 120867706: tumor necrosis factor receptor superfamily member 10B-like isoform X1 [K04722]
* PPP1CB (120851530): serine/threonine-protein phosphatase PP1-beta catalytic subunit [K06269; EC 3.1.3.16]
* PPP1CC (120871062): serine/threonine-protein phosphatase PP1-gamma catalytic subunit [K06269; EC 3.1.3.16]
* PPP1CA (120874772): serine/threonine-protein phosphatase PP1-alpha catalytic subunit [K06269; EC 3.1.3.16]
* MTOR (120880214): serine/threonine-protein kinase mTOR [K07203; EC 2.7.11.1]
* RPTOR (120866846): regulatory-associated protein of mTOR isoform X1 [K07204]
* CHAC2 (120851809): glutathione-specific gamma-glutamylcyclotransferase [K07232; EC 4.3.2.7]
* CHAC1 (120853191): glutathione-specific gamma-glutamylcyclotransferase [K07232; EC 4.3.2.7]
* MLST8 (120873558): target of rapamycin complex subunit LST8 [K08266]
* DDIT4 (120865319): DNA-damage-inducible transcript 4 [K08270]
* GABARAPL1 (120858827): gamma-aminobutyric acid receptor-associated protein-like 1 [K08341]
* GABARAP (120866076): gamma-aminobutyric acid receptor-associated protein [K08341]
* GABARAPL2 (120872848): gamma-aminobutyric acid receptor-associated protein-like 2 [K08341]
* LONP1 (120864855): ATP-dependent Lon protease [K08675; EC 3.4.21.53]
* EIF2AK3 (120851473): eukaryotic translation initiation factor 2-alpha kinase 3 [K08860; EC 2.7.11.1]
* ATF5 (120872110): activating transcription factor 5 [K09044]
* HSPA5 (120851994): endoplasmic reticulum chaperone BiP [K09490; EC 5.6.1.10]
* 120856907: phorbol-12-myristate-13-acetate-induced protein 1 [K10131]
* PMAIP1 (120880879): phorbol-12-myristate-13-acetate-induced protein 1 [K10131]
* BBC3 (120872234): bcl-2-binding component 3 [K10132]
* TELO2 (120882295): telomere length regulation protein [K11137]
* PPP1R15A (120872163): protein phosphatase 1 regulatory subunit 15A [K14019]
* AKT1S1 (120872112): proline-rich AKT1 substrate 1 isoform X1 [K16184]
* EIF2AK1 (120856079): eukaryotic translation initiation factor 2-alpha kinase 1 isoform X1 [K16194; EC 2.7.11.1]
* EIF2AK2 (120851671): interferon-induced, double-stranded RNA-activated protein kinase isoform X1 [K16195; EC 2.7.11.1]
* EIF2AK4 (120853224): eIF-2-alpha kinase GCN2 isoform X1 [K16196; EC 2.7.11.1]
* PPP1R15B (120879977): protein phosphatase 1 regulatory subunit 15B [K17558]
* TRIB3 (120868778): tribbles homolog 3 [K19518]
* GRB10 (120877828): growth factor receptor-bound protein 10 isoform X1 [K20064]
* DEPTOR (120878848): DEP domain-containing mTOR-interacting protein [K20402]
* TTI1 (120868626): TELO2-interacting protein 1 [K20403]
* FGF21 (120872173): fibroblast growth factor 21 [K22429]
* 120858706: coiled-coil-helix-coiled-coil-helix domain-containing protein 2-like [K22758]
* CHCHD10 (120871286): coiled-coil-helix-coiled-coil-helix domain-containing protein 10 [K22759]
* OMA1 (120857085): metalloendopeptidase OMA1, mitochondrial [K23010; EC 3.4.24.-]

Name of this pathway: Integrated stress response (ISR) signaling pathway - Oryx dammah (scimitar-horned oryx)
KEGG pathway oda04156
Class: Cellular Processes > Cell growth and death
